EMBL GEMs Brackiella oedipodis DSM 13743: Glycine and Serine Metabolism
Organism: Brackiella oedipodis DSM 13743
8 reactions and 9 genes.
The model file names no subsystems; reactions are grouped by the subsystem or pathway that their identifiers have in BiGG, VMH, KEGG or MetaCyc, so a group may be only a fragment of its pathway.

1. Alanine glyoxylate aminotransferase  irreversible, EC 2.6.1.44
   L-Alanine + Glyoxylate <-> Glycine + Pyruvate  (cytosol)
   Genes: WP_028357428.1

2. Glycine hydroxymethyltransferase, reversible, EC 2.1.2.1
   L-Serine + 5,6,7,8-Tetrahydrofolate <-> Glycine + H2O + 5,10-Methylenetetrahydrofolate  (cytosol)
   Genes: WP_028357132.1

3. Glycerate kinase, EC 2.7.1.31
   ATP + (R)-Glycerate -> D-Glycerate 2-phosphate + ADP + H+  (cytosol)
   Genes: WP_028358173.1

4. Phosphoglycerate dehydrogenase, EC 1.1.1.95
   3-Phospho-D-glycerate + NAD+ -> 3-Phosphohydroxypyruvate + H+ + NADH  (cytosol)
   Genes: WP_028357413.1

5. Phosphoserine transaminase, EC 2.6.1.52
   3-Phosphohydroxypyruvate + L-Glutamate -> 2-Oxoglutarate + O-Phospho-L-serine  (cytosol)
   Genes: WP_038369444.1

6. Phosphoserine phosphatase (L-serine), EC 3.1.3.3
   H2O + O-Phospho-L-serine -> Phosphate + L-Serine  (cytosol)
   Genes: WP_028357059.1 or WP_051532418.1

7. L-serine deaminase, EC 4.3.1.19
   L-Serine -> Ammonium + Pyruvate  (cytosol)
   Genes: WP_028357675.1 or WP_028358134.1

8. L-threonine dehydrogenase, EC 1.1.1.103
   NAD+ + L-Threonine -> L-2-Amino-3-oxobutanoate + H+ + NADH  (cytosol)